Pathway: Riboflavin metabolism - Azospirillum humicireducens
KEGG pathway ahu00740
Organism: Azospirillum humicireducens (Prokaryotes > Bacteria > Alphaproteobacteria > Azospirillum)
Derived from the reference map by orthology, which does not show that the pathway is active here.
Class: Metabolism > Metabolism of cofactors and vitamins

Riboflavin biosynthesis, plants and bacteria, GTP => riboflavin/FMN/FAD (module M00125, partly present):
1. GTP => 2,5-Diamino-6-(5-phospho-D-ribosylamino)pyrimidin-4(3H)-one. GTP + 4 H2O <=> Formate + 2,5-Diamino-6-(5-phospho-D-ribosylamino)pyrimidin-4(3H)-one + 2 Orthophosphate (R00425, EC 3.5.4.25). Catalysed by GTP cyclohydrolase II: ribA (A6A40_00215); 3,4-dihydroxy 2-butanone 4-phosphate synthase / GTP cyclohydrolase II: ribB (A6A40_03605).
2. 2,5-Diamino-6-(5-phospho-D-ribosylamino)pyrimidin-4(3H)-one => 5-Amino-6-(5'-phosphoribosylamino)uracil. 2,5-Diamino-6-(5-phospho-D-ribosylamino)pyrimidin-4(3H)-one + H2O <=> 5-Amino-6-(5'-phosphoribosylamino)uracil + Ammonia (R03459, EC 3.5.4.26). Catalysed by diaminohydroxyphosphoribosylaminopyrimidine deaminase / 5-amino-6-(5-phosphoribosylamino)uracil reductase: ribD (A6A40_03615).
3. 5-Amino-6-(5'-phosphoribosylamino)uracil => 5-Amino-6-(5'-phospho-D-ribitylamino)uracil. 5-Amino-6-(5'-phospho-D-ribitylamino)uracil + NADP+ <=> 5-Amino-6-(5'-phosphoribosylamino)uracil + NADPH + H+ (R03458, EC 1.1.1.193). Catalysed by diaminohydroxyphosphoribosylaminopyrimidine deaminase / 5-amino-6-(5-phosphoribosylamino)uracil reductase: ribD.
4. 5-Amino-6-(5'-phospho-D-ribitylamino)uracil => 5-Amino-6-(1-D-ribitylamino)uracil. Reaction R07280. No gene is listed for this step.
5. New starting compound: D-Ribulose 5-phosphate => L-3,4-Dihydroxybutan-2-one 4-phosphate. D-Ribulose 5-phosphate <=> L-3,4-Dihydroxybutan-2-one 4-phosphate + Formate (R07281, EC 4.1.99.12). Catalysed by 3,4-dihydroxy 2-butanone 4-phosphate synthase / GTP cyclohydrolase II: ribB.
6. 5-Amino-6-(1-D-ribitylamino)uracil + L-3,4-Dihydroxybutan-2-one 4-phosphate => 6,7-Dimethyl-8-(D-ribityl)lumazine. 5-Amino-6-(1-D-ribitylamino)uracil + L-3,4-Dihydroxybutan-2-one 4-phosphate <=> 6,7-Dimethyl-8-(D-ribityl)lumazine + 2 H2O + Orthophosphate (R04457, EC 2.5.1.78). Catalysed by 6,7-dimethyl-8-ribityllumazine synthase: ribH (A6A40_03600), A6A40_19710.
7. 6,7-Dimethyl-8-(D-ribityl)lumazine => Riboflavin. 2 6,7-Dimethyl-8-(D-ribityl)lumazine <=> Riboflavin + 5-Amino-6-(1-D-ribitylamino)uracil (R00066, EC 2.5.1.9). Catalysed by riboflavin synthase: A6A40_03610.
8. Riboflavin => FMN. ATP + Riboflavin <=> ADP + FMN (R00549, EC 2.7.1.26). Catalysed by riboflavin kinase / FMN adenylyltransferase: A6A40_02050.
9. FMN => FAD. ATP + FMN <=> Diphosphate + FAD (R00161, EC 2.7.7.2). Catalysed by riboflavin kinase / FMN adenylyltransferase: A6A40_02050.

Further reactions:
* Reduced FMN => Dimethylbenzimidazole. Reduced FMN + Oxygen <=> Dimethylbenzimidazole + D-Erythrose 4-phosphate + H2O (R09083, EC 1.13.11.79). Catalysed by 5,6-dimethylbenzimidazole synthase: bluB (A6A40_26580).
* Dimethylallyl phosphate + Reduced FMN => Prenylated FMNH2. Dimethylallyl phosphate + Reduced FMN <=> Prenylated FMNH2 + Orthophosphate (R11225, EC 2.5.1.129). Catalysed by flavin prenyltransferase: A6A40_06030.
* FMN => Reduced FMN. Reduced FMN + NADP+ <=> FMN + NADPH + H+ (R05706, EC 1.5.1.38). Catalysed by FMN reductase: msuE (A6A40_18875).
* Dimethylallyl diphosphate => Dimethylallyl phosphate. Dimethylallyl diphosphate + H2O <=> Dimethylallyl phosphate + Orthophosphate (R12896, EC 3.6.1.-). Catalysed by ADP-ribose diphosphatase: A6A40_05925, nudF (A6A40_06695), A6A40_10050, A6A40_23960.

Compounds on the reference map, across all species:
FAD; GTP; FMN; D-Ribulose 5-phosphate; Dimethylallyl diphosphate; Riboflavin; Ribitol; Reduced riboflavin; 5-Amino-6-(5'-phosphoribosylamino)uracil; 2,5-Diamino-6-(5-phospho-D-ribosylamino)pyrimidin-4(3H)-one; FADH2; Prenol; Lumichrome; Reduced FMN; Dimethylbenzimidazole; 6,7-Dimethyl-8-(D-ribityl)lumazine; 5-Amino-6-(5'-phospho-D-ribitylamino)uracil; 5-Amino-6-(1-D-ribitylamino)uracil; 7-Hydroxy-6-methyl-8-ribityllumazine; L-3,4-Dihydroxybutan-2-one 4-phosphate; 2-Amino-5-formylamino-6-(5-phospho-D-ribosylamino)pyrimidin-4(3H)-one; 2,5-Diamino-6-(5-phospho-D-ribitylamino)pyrimidin-4(3H)-one; Dimethylallyl phosphate; Prenylated FMNH2

Related pathways:
* Pentose phosphate pathway; Pentose and glucuronate interconversions; Purine metabolism; Porphyrin metabolism; Terpenoid backbone biosynthesis
